Gluconeogenesis in Streptomyces dysideae

Class: Carbohydrate biosynthesis. Proteins placed by automatic annotation (unreviewed entries).

Member: phosphoenolpyruvate carboxykinase (GTP) (EC 4.1.1.32). Genes: pckG (AQJ91_07235, A0A101V3N6)
  oxaloacetate + GTP = phosphoenolpyruvate + GDP + CO2 [RHEA:10388]
Member: fructose-bisphosphatase (EC 3.1.3.11). Genes: AQJ91_06840 (A0A117S1X8)
  beta-D-fructose 1,6-bisphosphate + H2O = beta-D-fructose 6-phosphate + phosphate [RHEA:11064]
Member: fructose-bisphosphatase (EC 3.1.3.11); fructose-bisphosphate aldolase (EC 4.1.2.13). Genes: fbp (AQJ91_20320, A0A117S049)
  beta-D-fructose 1,6-bisphosphate + H2O = beta-D-fructose 6-phosphate + phosphate [RHEA:11064]
  beta-D-fructose 1,6-bisphosphate = D-glyceraldehyde 3-phosphate + dihydroxyacetone phosphate [RHEA:14729]
Member: glucose-6-phosphate isomerase (EC 5.3.1.9). Genes: pgi (AQJ91_02260, A0A117S2W9), pgi (AQJ91_40230, A0A124IDN6)
  alpha-D-glucose 6-phosphate = beta-D-fructose 6-phosphate [RHEA:11816]
Member: triose-phosphate isomerase (EC 5.3.1.1). Genes: tpiA (AQJ91_02240, A0A101V5G4)
  D-glyceraldehyde 3-phosphate = dihydroxyacetone phosphate [RHEA:18585]
